Ethylene biosynthesis and signaling

Organism: Oryza australiensis
Source: Plant Reactome R-OAU-5225808

Inferred computationally, by protein orthology, from the curated rice pathway; names of forms and residue numbers follow that pathway's proteins.

Parent pathway: Hormone signaling, transport, and metabolism
Contains the pathways:
- Ethylene biosynthesis from methionine
- Ethylene mediated signaling

Members (sub-pathways included) (10): AuLcomp1364_c0_seq1, AuLcomp155011_c0_seq1, AuLcomp155115_c0_seq1, AuLcomp164305_c0_seq2, AuLcomp164461_c0_seq2, AuLcomp17553_c0_seq1, AuLcomp17566_c0_seq1, AuLcomp32009_c0_seq1, AuLcomp700_c0_seq1, AuLcomp701_c0_seq1